DNA damage response > homologous recombination repair (HR) > Smc5-Smc6 complex > NSE1-NSE3-NSE4 subcomplex > ubiquitin ligase component NSE1
Glycine max, MapMan bin assignment (PLAZA 5.0)

Identifier: 14.3.6.2.2
Parent bin: DNA damage response > homologous recombination repair (HR) > Smc5-Smc6 complex > NSE1-NSE3-NSE4 subcomplex

Genes assigned to this bin (1):
- LOC100803479 (non-structural maintenance of chromosomes element 1 homolog)
